Pathway: One carbon pool by folate - Chryseobacterium piperi
KEGG pathway cpip00670
Organism: Chryseobacterium piperi (Prokaryotes > Bacteria > Bacteroidota > Chryseobacterium)
Genes are placed on KEGG's reference pathway by orthology. The organism may not use every step.
Class: Metabolism > Metabolism of cofactors and vitamins

[Cysteine biosynthesis, homocysteine + serine => cysteine (module M00338, complete in this genome)]
1. L-Serine + L-Homocysteine => L-Cystathionine. L-Serine + L-Homocysteine <=> L-Cystathionine + H2O (R01290, EC 4.2.1.22). Catalysed by cystathionine beta-synthase: CJF12_03470, CJF12_19835.
2. L-Cystathionine => L-Cysteine. L-Cystathionine + H2O <=> L-Cysteine + Ammonia + 2-Oxobutanoate (R01001, EC 4.4.1.1). Catalysed by cystathionine gamma-lyase: CJF12_19595.

[Methionine degradation (module M00035, partly present)]
1. L-Methionine => S-Adenosyl-L-methionine. Orthophosphate + Diphosphate + S-Adenosyl-L-methionine <=> ATP + L-Methionine + H2O (R00177, EC 2.5.1.6). Catalysed by S-adenosylmethionine synthetase: CJF12_15700.
2. S-Adenosyl-L-methionine => S-Adenosyl-L-homocysteine. Reaction R04858. No gene is listed for this step.
3. S-Adenosyl-L-homocysteine => L-Homocysteine. S-Adenosyl-L-homocysteine + H2O <=> Adenosine + L-Homocysteine (R00192, EC 3.13.2.1). Catalysed by adenosylhomocysteinase: CJF12_00570.
4. L-Serine + L-Homocysteine => L-Cystathionine. Reaction R01290 (CJF12_03470, CJF12_19835), as in step 1 of module M00338.

[C1-unit interconversion, prokaryotes (module M00140, partly present)]
1. Tetrahydrofolate <=> 5,10-Methylenetetrahydrofolate. 5,10-Methylenetetrahydrofolate + Glycine + H2O <=> Tetrahydrofolate + L-Serine (R00945, EC 2.1.2.1). Catalysed by glycine hydroxymethyltransferase: glyA (CJF12_18945).
2. 5,10-Methylenetetrahydrofolate <=> 5,10-Methenyltetrahydrofolate. 5,10-Methylenetetrahydrofolate + NADP+ <=> 5,10-Methenyltetrahydrofolate + NADPH (R01220, EC 1.5.1.5). Catalysed by methylenetetrahydrofolate dehydrogenase (NADP+) / methenyltetrahydrofolate cyclohydrolase: CJF12_15410.
3. 5,10-Methenyltetrahydrofolate <=> 10-Formyltetrahydrofolate. 5,10-Methenyltetrahydrofolate + H2O <=> 10-Formyltetrahydrofolate + H+ (R01655, EC 3.5.4.9). Catalysed by methylenetetrahydrofolate dehydrogenase (NADP+) / methenyltetrahydrofolate cyclohydrolase: CJF12_15410.
4. 10-Formyltetrahydrofolate <=> Tetrahydrofolate. Reaction R00943. No gene is listed for this step.

[Further reactions]
- 5-Methyltetrahydrofolate <=> Tetrahydrofolate. 5-Methyltetrahydrofolate + L-Homocysteine <=> Tetrahydrofolate + L-Methionine (R00946, EC 2.1.1.13). Catalysed by 5-methyltetrahydrofolate--homocysteine methyltransferase: metH (CJF12_11845), CJF12_11855.
- Tetrahydrofolate <=> 5,10-Methylenetetrahydrofolate. [Protein]-S8-aminomethyldihydrolipoyllysine + Tetrahydrofolate <=> Dihydrolipoylprotein + 5,10-Methylenetetrahydrofolate + Ammonia (R04125, EC 2.1.2.10). Catalysed by glycine cleavage system T protein (aminomethyltransferase): gcvT (CJF12_07240).
- 5,10-Methylenetetrahydrofolate <=> Dihydrofolate. dUMP + 5,10-Methylenetetrahydrofolate <=> Dihydrofolate + dTMP (R02101, EC 2.1.1.45). Catalysed by thymidylate synthase: CJF12_19760.
- Dihydrofolate <=> Tetrahydrofolate. Tetrahydrofolate + NAD+ <=> Dihydrofolate + NADH + H+ (R00936, EC 1.5.1.3). Catalysed by dihydrofolate reductase: CJF12_10940.
- Dihydrofolate <=> Tetrahydrofolate. Tetrahydrofolate + NADP+ <=> Dihydrofolate + NADPH + H+ (R00939, EC 1.5.1.3). Catalysed by dihydrofolate reductase: CJF12_10940.
- 5,10-Methylenetetrahydrofolate => 5-Methyltetrahydrofolate. 5-Methyltetrahydrofolate + NAD+ <=> 5,10-Methylenetetrahydrofolate + NADH + H+ (R07168, EC 1.5.1.54). Catalysed by methylenetetrahydrofolate reductase (NADH): metF (CJF12_11840).
- 5,10-Methenyltetrahydrofolate => Folinic acid. Folinic acid <=> 5,10-Methenyltetrahydrofolate + H2O (R02300, EC 2.1.2.10). Catalysed by glycine cleavage system T protein (aminomethyltransferase): gcvT.
- Folinic acid => 5,10-Methenyltetrahydrofolate. ATP + Folinic acid + H+ <=> ADP + Orthophosphate + 5,10-Methenyltetrahydrofolate (R02301, EC 6.3.3.2). Catalysed by 5-formyltetrahydrofolate cyclo-ligase: CJF12_12335.
- 5,10-Methenyltetrahydrofolate => Tetrahydrofolate. 5'-Phosphoribosylglycinamide + 5,10-Methenyltetrahydrofolate + H2O <=> 5'-Phosphoribosyl-N-formylglycinamide + Tetrahydrofolate (R04326, EC 2.1.2.2). Catalysed by phosphoribosylglycinamide formyltransferase 1: purN (CJF12_07040).
- 10-Formyltetrahydrofolate <=> Tetrahydrofolate. 10-Formyltetrahydrofolate + 5'-Phosphoribosylglycinamide <=> Tetrahydrofolate + 5'-Phosphoribosyl-N-formylglycinamide (R04325, EC 2.1.2.2). Catalysed by phosphoribosylglycinamide formyltransferase 1: purN.
- 10-Formyltetrahydrofolate <=> Tetrahydrofolate. 10-Formyltetrahydrofolate + 1-(5'-Phosphoribosyl)-5-amino-4-imidazolecarboxamide <=> Tetrahydrofolate + 1-(5'-Phosphoribosyl)-5-formamido-4-imidazolecarboxamide (R04560, EC 2.1.2.3). Catalysed by phosphoribosylaminoimidazolecarboxamide formyltransferase / IMP cyclohydrolase: CJF12_07030.
- Folate => Tetrahydrofolate. Tetrahydrofolate + 2 NAD+ <=> Folate + 2 NADH + 2 H+ (R00937, EC 1.5.1.3). Catalysed by dihydrofolate reductase: CJF12_10940.
- Folate => Tetrahydrofolate. Tetrahydrofolate + 2 NADP+ <=> Folate + 2 NADPH + 2 H+ (R00940, EC 1.5.1.3). Catalysed by dihydrofolate reductase: CJF12_10940.
- Folate <=> Dihydrofolate. Dihydrofolate + NAD+ <=> Folate + NADH + H+ (R02235, EC 1.5.1.3). Catalysed by dihydrofolate reductase: CJF12_10940.
- Folate <=> Dihydrofolate. Dihydrofolate + NADP+ <=> Folate + NADPH + H+ (R02236, EC 1.5.1.3). Catalysed by dihydrofolate reductase: CJF12_10940.

[Other genes on the map]
- gcvP (CJF12_02210): glycine dehydrogenase (aminomethyl-transferring) [K00281; EC 1.4.4.2]
- lpdA (CJF12_01410): dihydrolipoyl dehydrogenase [K00382; EC 1.8.1.4]
- lpdA (CJF12_02725): dihydrolipoyl dehydrogenase [K00382; EC 1.8.1.4]
- lpdA (CJF12_06955): dihydrolipoyl dehydrogenase [K00382; EC 1.8.1.4]
- gcvH (CJF12_11200): glycine cleavage system protein H [K02437]

[Modules complete in this genome]
- Tetrahydrofolate biosynthesis, GTP => THF (M00126)
- Cysteine biosynthesis, homocysteine + serine => cysteine (M00338)
- Glycine cleavage system (M00621)
